# O-Antigen nucleotide sugar biosynthesis - Christiangramia forsetii
KEGG pathway gfo00541
Organism: Christiangramia forsetii (Prokaryotes > Bacteria > Bacteroidota > Christiangramia)
Genes are placed on KEGG's reference pathway by orthology. The organism may not use every step.
Class: Metabolism > Glycan biosynthesis and metabolism

The O-antigen is a repetitive glycan polymer with a repeat unit of two to six sugar residues, and comprises the outermost and immunogenic domain of the lipopolysaccharide (map00540). Most of the sugar residues are derived from nucleotide sugars and the genes for their biosynthesis seem to be well conserved among Gram-negative bacterial species. They include UDP-sugars synthesized from Glc-1P via UDP-Glc or from GlcNAc-1P via UDP-GlcNAc, GDP-sugars synthesized from Fru-6P via GDP-Man, and dTDP-sugars and CDP-sugars synthesized from Glc-1P via dTDP-Glc and CDP-Glc, respectively. CMP-sugars are also synthesized from UDP-GlcNAc. The O-antigen nucleotide sugar biosynthesis genes often form gene clusters with glycosyltransferase genes and other processing genes such as for translocation and polymerization.

CMP-KDO biosynthesis, ribulose-5P => CMP-KDO (module M00063, complete in this genome)
(1) D-Ribulose 5-phosphate <=> D-Arabinose 5-phosphate. D-Arabinose 5-phosphate <=> D-Ribulose 5-phosphate (R01530, EC 5.3.1.13). Catalysed by arabinose-5-phosphate isomerase: GFO_0591.
(2) D-Arabinose 5-phosphate => 3-Deoxy-D-manno-octulosonate 8-phosphate. 3-Deoxy-D-manno-octulosonate 8-phosphate + Orthophosphate <=> Phosphoenolpyruvate + D-Arabinose 5-phosphate + H2O (R03254, EC 2.5.1.55). Catalysed by 2-dehydro-3-deoxyphosphooctonate aldolase (KDO 8-P synthase): kdsA (GFO_2550).
(3) 3-Deoxy-D-manno-octulosonate 8-phosphate => 3-Deoxy-D-manno-octulosonate. 3-Deoxy-D-manno-octulosonate 8-phosphate + H2O <=> 3-Deoxy-D-manno-octulosonate + Orthophosphate (R03350, EC 3.1.3.45). Catalysed by 3-deoxy-D-manno-octulosonate 8-phosphate phosphatase (KDO 8-P phosphatase): kdsC (GFO_1811).
(4) 3-Deoxy-D-manno-octulosonate => CMP-3-deoxy-D-manno-octulosonate. CTP + 3-Deoxy-D-manno-octulosonate <=> Diphosphate + CMP-3-deoxy-D-manno-octulosonate (R03351, EC 2.7.7.38). Catalysed by 3-deoxy-manno-octulosonate cytidylyltransferase (CMP-KDO synthetase): kdsB (GFO_1823).

dTDP-L-Rha biosynthesis, Glc-1P => dTDP-L-Rha (module M00793, complete in this genome)
(1) D-Glucose 1-phosphate => dTDP-glucose. dTTP + D-Glucose 1-phosphate <=> Diphosphate + dTDP-glucose (R02328, EC 2.7.7.24). Catalysed by glucose-1-phosphate thymidylyltransferase: rmlA (GFO_2036), GFO_3260.
(2) dTDP-glucose => dTDP-4-oxo-6-deoxy-D-glucose. dTDP-glucose <=> dTDP-4-oxo-6-deoxy-D-glucose + H2O (R06513, EC 4.2.1.46). Catalysed by dTDP-glucose 4,6-dehydratase: rfbB (GFO_2037), GFO_3285.
(3) dTDP-4-oxo-6-deoxy-D-glucose <=> dTDP-4-dehydro-beta-L-rhamnose (R06514, EC 5.1.3.13). Catalysed by dTDP-4-dehydrorhamnose 3,5-epimerase: rfbC (GFO_3287).
(4) dTDP-4-dehydro-beta-L-rhamnose => dTDP-L-rhamnose. dTDP-L-rhamnose + NADP+ <=> dTDP-4-dehydro-beta-L-rhamnose + NADPH + H+ (R02777, EC 1.1.1.133). Catalysed by dTDP-4-dehydrorhamnose reductase: rfbD (GFO_3286).

UDP-GalNAcA biosynthesis, UDP-GlcNAc => UDP-GalNAcA (module M01036, complete in this genome)
(1) UDP-N-acetyl-alpha-D-glucosamine => UDP-N-acetyl-2-amino-2-deoxy-D-glucuronate. UDP-N-acetyl-alpha-D-glucosamine + 2 NAD+ + H2O <=> UDP-N-acetyl-2-amino-2-deoxy-D-glucuronate + 2 NADH + 2 H+ (R00421, EC 1.1.1.136). Catalysed by UDP-N-acetyl-D-glucosamine/UDP-N-acetyl-D-galactosamine dehydrogenase: GFO_2039.
(2) UDP-N-acetyl-2-amino-2-deoxy-D-glucuronate <=> UDP-N-acetyl-D-galactosaminuronic acid (R08706, EC 5.1.3.45). Catalysed by UDP-N-acetylglucosamine/UDP-N-acetyl-alpha-D-glucosaminouronate 4-epimerase: GFO_2041.
(3) From the substrate of step 1: UDP-N-acetyl-alpha-D-glucosamine <=> UDP-N-acetyl-D-galactosamine (R00418, EC 5.1.3.7). Catalysed by UDP-N-acetylglucosamine/UDP-N-acetyl-alpha-D-glucosaminouronate 4-epimerase: GFO_2041.
(4) UDP-N-acetyl-D-galactosamine => UDP-N-acetyl-D-galactosaminuronic acid. UDP-N-acetyl-D-galactosamine + 2 NAD+ + H2O <=> UDP-N-acetyl-D-galactosaminuronic acid + 2 NADH + 2 H+ (R06894, EC 1.1.1.-). Catalysed by UDP-N-acetyl-D-glucosamine/UDP-N-acetyl-D-galactosamine dehydrogenase: GFO_2039.

GDP-D-Rha4N biosynthesis, Fru-6P => GDP-D-Rha4N (module M01006, complete in this genome)
(1) D-Fructose 6-phosphate => D-Mannose 6-phosphate. D-Mannose 6-phosphate <=> D-Fructose 6-phosphate (R00772, EC 5.3.1.8). Catalysed by mannose-6-phosphate isomerase: GFO_1692.
(2) D-Mannose 6-phosphate <=> D-Mannose 1-phosphate (R01818, EC 5.4.2.8). Catalysed by phosphomannomutase: GFO_2056.
(3) D-Mannose 1-phosphate <=> GDP-mannose. GTP + D-Mannose 1-phosphate <=> Diphosphate + GDP-mannose (R00885, EC 2.7.7.13). Catalysed by mannose-1-phosphate guanylyltransferase: manC (GFO_2884).
(4) GDP-mannose => GDP-4-dehydro-6-deoxy-D-mannose. GDP-mannose <=> GDP-4-dehydro-6-deoxy-D-mannose + H2O (R00888, EC 4.2.1.47). Catalysed by GDPmannose 4,6-dehydratase: gmd (GFO_0553).
(5) GDP-4-dehydro-6-deoxy-D-mannose => GDP-4-amino-4,6-dideoxy-alpha-D-mannose. GDP-4-amino-4,6-dideoxy-alpha-D-mannose + 2-Oxoglutarate <=> GDP-4-dehydro-6-deoxy-D-mannose + L-Glutamate (R10460, EC 2.6.1.102). Catalysed by perosamine synthetase: GFO_0550.

Further reactions
UDP-N-acetyl-alpha-D-glucosamine => UDP-2-acetamido-2,6-dideoxy-beta-L-arabino-hexos-4-ulose. UDP-N-acetyl-alpha-D-glucosamine <=> UDP-2-acetamido-2,6-dideoxy-beta-L-arabino-hexos-4-ulose + H2O (R09697, EC 4.2.1.115). Catalysed by UDP-N-acetylglucosamine 4,6-dehydratase: GFO_2028.
UDP-glucose => UDP-glucuronate. UDP-glucose + H2O + 2 NAD+ <=> UDP-glucuronate + 2 NADH + 2 H+ (R00286, EC 1.1.1.22). Catalysed by UDPglucose 6-dehydrogenase: GFO_2038.
2,4-Bis(acetamido)-2,4,6-trideoxy-beta-L-altropyranose => Pseudaminic acid. 2,4-Bis(acetamido)-2,4,6-trideoxy-beta-L-altropyranose + Phosphoenolpyruvate + H2O <=> Pseudaminic acid + Orthophosphate (R09841, EC 2.5.1.97). Catalysed by pseudaminic acid synthase: NeuB (GFO_2016).
UDP-2-acetamido-2-deoxy-alpha-D-ribo-hex-3-uluronate => UDP-2-acetamido-3-amino-2,3-dideoxy-alpha-D-glucuronate. UDP-2-acetamido-2-deoxy-alpha-D-ribo-hex-3-uluronate + L-Glutamate <=> UDP-2-acetamido-3-amino-2,3-dideoxy-alpha-D-glucuronate + 2-Oxoglutarate (R10141, EC 2.6.1.98). Catalysed by UDP-2-acetamido-2-deoxy-ribo-hexuluronate aminotransferase: GFO_0274.
GDP-4-dehydro-6-deoxy-D-mannose => GDP-L-fucose. GDP-L-fucose + NADP+ <=> GDP-4-dehydro-6-deoxy-D-mannose + NADPH + H+ (R05692, EC 1.1.1.271). Catalysed by GDP-L-fucose synthase: wcaG (GFO_0556).

Compounds on the reference map, across all species
UDP-glucose; UDP-N-acetyl-alpha-D-glucosamine; UDP-alpha-D-galactose; D-Fructose 6-phosphate; GDP-mannose; D-Glucose 1-phosphate; CMP-N-acetylneuraminate; UDP-glucuronate; UDP-N-acetyl-D-galactosamine; N-Acetylneuraminate; D-Mannose 6-phosphate; GDP-L-fucose; CDP-glucose; UDP-D-galacturonate; D-Mannose 1-phosphate; N-Acetyl-D-mannosamine; dTDP-4-dehydro-beta-L-rhamnose; dTDP-glucose; UDP-N-acetyl-D-mannosamine; CDP-4-dehydro-6-deoxy-D-glucose; GDP-4-dehydro-6-deoxy-D-mannose; CDP-abequose; UDP-L-iduronate; GDP-6-deoxy-D-talose; GDP-6-deoxy-D-mannose; dTDP-6-deoxy-beta-L-talose; dTDP-L-rhamnose; CDP-3,6-dideoxy-D-glucose; CDP-3,6-dideoxy-D-mannose; UDP-alpha-D-galactofuranose; dTDP-4-amino-4,6-dideoxy-D-glucose; CDP-4-dehydro-3,6-dideoxy-D-glucose; dTDP-4-amino-4,6-dideoxy-D-galactose; N-Acetyl-alpha-D-glucosamine 1-phosphate; UDP-N-acetyl-2-amino-2-deoxy-D-glucuronate; UDP-2-acetamido-4-dehydro-2,6-dideoxyglucose; UDP-2-acetamido-4-amino-2,4,6-trideoxy-alpha-D-glucose; dTDP-4-acetamido-4,6-dideoxy-D-glucose; UDP-N-acetyl-D-mannosaminouronate; dTDP-D-fucose; dTDP-4-oxo-6-deoxy-D-glucose; dTDP-3-oxo-6-deoxy-D-glucose; dTDP-3-amino-3,6-dideoxy-D-glucose; UDP-N-acetyl-D-galactosaminuronic acid; CDP-4-dehydro-3,6-dideoxy-D-glucose epimer; CDP-ascarylose; UDP-2,3-diacetamido-2,3-dideoxy-alpha-D-glucuronate; UDP-2,3-diacetamido-2,3-dideoxy-alpha-D-mannuronate; UDP-2-acetamido-2,6-dideoxy-beta-L-arabino-hexos-4-ulose; dTDP-3-amino-3,6-dideoxy-alpha-D-galactopyranose; dTDP-3-dehydro-6-deoxy-alpha-D-galactopyranose; UDP-4-amino-4,6-dideoxy-N-acetyl-beta-L-altrosamine; UDP-2,4-bis(acetamido)-2,4,6-trideoxy-beta-L-altropyranose; 2,4-Bis(acetamido)-2,4,6-trideoxy-beta-L-altropyranose; Pseudaminic acid; CMP-pseudaminic acid; dTDP-3-acetamido-3,6-dideoxy-alpha-D-galactopyranose; UDP-2-acetamido-3-amino-2,3-dideoxy-alpha-D-glucuronate; UDP-2-acetamido-2-deoxy-alpha-D-ribo-hex-3-uluronate; dTDP-4-acetamido-4,6-dideoxy-alpha-D-galactose; GDP-4-dehydro-3,6-dideoxy-alpha-D-mannose; GDP-beta-L-colitose; GDP-4-amino-4,6-dideoxy-alpha-D-mannose; GDP-4-acetamido-4,6-dideoxy-alpha-D-mannose; dTDP-alpha-D-fucofuranose; UDP-2-acetamido-2,6-dideoxy-beta-L-talose; UDP-2-acetamido-2,6-dideoxy-beta-L-lyxo-4-hexulose; UDP-N-acetyl-beta-L-fucosamine; UDP-2-acetamido-2-deoxy-alpha-D-galacturonamide; UDP-2,3-dideoxy-2-acetamido-3-acetamidino-alpha-D-mannuronic acid; UDP-2-acetamido-4-(D-alanylamino)-2,4,6-trideoxy-alpha-D-glucopyranose; UDP-2-acetamido-4-(D-alanylamino)-2,4,6-trideoxy-alpha-D-mannopyranose; 2-Acetamido-4-(D-alanylamino)-2,4,6-trideoxy-D-mannopyranose; 5-N-Acetyl-7-N-(D-alanyl)-legionaminic acid; CMP-5-N-acetyl-7-N-(D-alanyl)-legionaminic acid; UDP-2,4-diacetamido-2,4,6-trideoxy-beta-L-idose; UDP-2,4-diacetamido-2,4,6-trideoxy-beta-L-gulose; 2,4-Diacetamido-2,4,6-trideoxy-beta-L-gulose; 5,7-Diacetamido-3,5,7,9-tetradeoxy-L-glycero-D-galacto-non-2-ulosonic acid; CMP-5,7-diacetamido-3,5,7,9-tetradeoxy-L-glycero-D-galacto-non-2-ulosonic acid; dTDP-3-acetamido-3,6-dideoxy-alpha-D-glucose; UDP-2-acetamido-2,6-dideoxy-beta-L-mannose; UDP-2-acetamido-2,6-dideoxy-beta-L-glucose; UDP-2-acetamido-2,6-dideoxy-alpha-D-galactose; UDP-2-acetamido-2,6-dideoxy-alpha-D-glucose; UDP-2,6-dideoxy-2-acetamidino-beta-L-galactose; UDP-4-amino-4,6-dideoxy-N-acetyl-beta-L-idosamine; GDP-N-formyl-alpha-D-perosamine; UDP-2-acetamido-4-amino-2,4,6-trideoxy-D-galactose; UDP-2-acetamido-2-deoxy-L-altruronic acid

Modules complete in this genome
CMP-KDO biosynthesis, ribulose-5P => CMP-KDO (M00063)
dTDP-L-Rha biosynthesis, Glc-1P => dTDP-L-Rha (M00793)
GDP-L-Fuc biosynthesis, GDP-Man => GDP-L-Fuc (M01016)
UDP-GalNAcA biosynthesis, UDP-GlcNAc => UDP-GalNAcA (M01036)
GDP-D-Rha4N biosynthesis, Fru-6P => GDP-D-Rha4N (M01006)

Related pathways
Amino sugar and nucleotide sugar metabolism
